Organism: Eucalyptus grandis
Source: MapMan bin assignment (PLAZA 5.0)

Scaffold nucleoporin (6):
- Eucgr.K01765
- Eucgr.K01999
- Eucgr.K02007
- Eucgr.K02008
- LOC104427474 (nuclear pore complex protein NUP93A)
- LOC108960015 (nuclear pore complex protein NUP93A)

Scaffold nucleoporin (1):
LOC104421086

MapMan bin: Protein translocation > nucleus > nucleocytoplasmic transport > nuclear pore complex (NPC) > linker subcomplex
Identifier: 23.5.1.1.3
Parent bin: Protein translocation > nucleus > nucleocytoplasmic transport > nuclear pore complex (NPC)
Child terms with annotated genes: Protein translocation > nucleus > nucleocytoplasmic transport > nuclear pore complex (NPC) > linker subcomplex > scaffold nucleoporin (NUP93) (6); Protein translocation > nucleus > nucleocytoplasmic transport > nuclear pore complex (NPC) > linker subcomplex > scaffold nucleoporin (NUP88) (1)
